Galactose metabolism in Saliterribacillus persicus

Class: Carbohydrate metabolism. Proteins placed by automatic annotation (unreviewed entries).

Member: galactokinase (EC 2.7.1.6). Genes: galK (DFR57_11452, A0A368X8U1)
  alpha-D-galactose + ATP = alpha-D-galactose 1-phosphate + ADP + H(+) [RHEA:13553]
Member: UDP-glucose--hexose-1-phosphate uridylyltransferase (EC 2.7.7.12). Genes: galT (DFR57_11450, A0A368X8H3)
  alpha-D-galactose 1-phosphate + UDP-alpha-D-glucose = alpha-D-glucose 1-phosphate + UDP-alpha-D-galactose [RHEA:13989]
Member: UDP-glucose 4-epimerase (EC 5.1.3.2). Genes: DFR57_11451 (A0A368XE24)
  UDP-alpha-D-glucose = UDP-alpha-D-galactose [RHEA:22168]
